Pentose phosphate pathway in Alicyclobacillus pomorum DSM 14955
Subsystem of EMBL GEMs Alicyclobacillus pomorum DSM 14955, a genome-scale metabolic model of Alicyclobacillus pomorum DSM 14955. It holds 9 reactions and 8 genes.
The model file names no subsystems; reactions are grouped by the subsystem or pathway that their identifiers have in BiGG, VMH, KEGG or MetaCyc, so a group may be only a fragment of its pathway.

1. 2-dehydro-3-deoxy-phosphogluconate aldolase (EDA), EC 4.1.2.55
   2-Dehydro-3-deoxy-D-gluconate 6-phosphate → Glyceraldehyde 3-phosphate + Pyruvate  (cytosol)
   Genes: WP_051374956.1

2. Transaldolase (TALA), EC 2.2.1.2
   Glyceraldehyde 3-phosphate + Sedoheptulose 7-phosphate ⇌ D-Erythrose 4-phosphate + D-Fructose 6-phosphate  (cytosol)
   Genes: WP_026963643.1

3. Transketolase (TKT2), EC 2.2.1.1
   D-Erythrose 4-phosphate + D-Xylulose 5-phosphate ⇌ D-Fructose 6-phosphate + Glyceraldehyde 3-phosphate  (cytosol)
   Genes: WP_026963316.1

4. Transketolase (TKT1), EC 2.2.1.1
   Alpha-D-Ribose 5-phosphate + D-Xylulose 5-phosphate ⇌ Glyceraldehyde 3-phosphate + Sedoheptulose 7-phosphate  (cytosol)
   Genes: WP_026963316.1

5. Glucose 6-phosphate dehydrogenase (G6PDH2r), EC 1.1.1.49
   D-Glucose 6-phosphate + NADP+ ⇌ 6-phospho-D-glucono-1,5-lactone + H+ + NADPH  (cytosol)
   Genes: WP_084453408.1

6. Glucose 6 phosphate isomerase (G6PI), EC 5.3.1.9
   D-Glucose 6-phosphate ⇌ Beta D glucose 6 phosphate  (cytosol)
   Genes: WP_051375347.1

7. Phosphogluconate dehydrogenase (GND), EC 1.1.1.44
   6-Phospho-D-gluconate + NADP+ → CO2 + NADPH + D-Ribulose 5-phosphate  (cytosol)
   Genes: WP_026963320.1

8. Ribulose 5-phosphate 3-epimerase (RPE), EC 5.1.3.1
   D-Ribulose 5-phosphate ⇌ D-Xylulose 5-phosphate  (cytosol)
   Genes: WP_084453498.1

9. Ribose-5-phosphate isomerase (RPI), EC 5.3.1.6
   Alpha-D-Ribose 5-phosphate ⇌ D-Ribulose 5-phosphate  (cytosol)
   Genes: WP_026963628.1